# Cell cycle organisation > cell cycle control > regulation > transcription factor (DEL)

Organism: Erigeron canadensis
Source: MapMan bin assignment (PLAZA 5.0)

Genes assigned to this bin (2):
- ECA246G3847
- ECA246G1688

Identifier: 13.1.2.3
Parent bin: Cell cycle organisation > cell cycle control > regulation
